Glycolysis in Caldimonas brevitalea

Class: Carbohydrate degradation. Proteins placed by automatic annotation (unreviewed entries).

Sub-pathway: D-glyceraldehyde 3-phosphate and glycerone phosphate from D-glucose
Step 2 of 4: glucose-6-phosphate isomerase (EC 5.3.1.9). Genes: pgi (AAW51_0975, A0A0G3BJU5)
  alpha-D-glucose 6-phosphate = beta-D-fructose 6-phosphate [RHEA:11816]
Step 4 of 4: fructose-bisphosphate aldolase (EC 4.1.2.13). Genes: AAW51_0932 (A0A0G3BI14)
  beta-D-fructose 1,6-bisphosphate = D-glyceraldehyde 3-phosphate + dihydroxyacetone phosphate [RHEA:14729]

Sub-pathway: D-glyceraldehyde 3-phosphate from glycerone phosphate
Step 1 of 1: triose-phosphate isomerase (EC 5.3.1.1). Genes: tpiA (AAW51_1734, A0A0G3BPC8)
  D-glyceraldehyde 3-phosphate = dihydroxyacetone phosphate [RHEA:18585]

Sub-pathway: pyruvate from D-glyceraldehyde 3-phosphate
Step 2 of 5: phosphoglycerate kinase (EC 2.7.2.3). Genes: pgk (AAW51_0935, A0A0G3BJR3)
  (2R)-3-phosphoglycerate + ATP = (2R)-3-phospho-glyceroyl phosphate + ADP [RHEA:14801]
Step 3 of 5: phosphoglycerate mutase (2,3-diphosphoglycerate-dependent) (EC 5.4.2.11); phosphoglycerate mutase (2,3-diphosphoglycerate-independent) (EC 5.4.2.12). Genes: gpmA (AAW51_1087, A0A0G3BIJ9)
  (2R)-2-phosphoglycerate = (2R)-3-phosphoglycerate [RHEA:15901]
Step 4 of 5: phosphopyruvate hydratase (EC 4.2.1.11). Genes: eno (AAW51_3282, A0A0G3BPR0)
  (2R)-2-phosphoglycerate = phosphoenolpyruvate + H2O [RHEA:10164]
Step 5 of 5: pyruvate kinase (EC 2.7.1.40). Genes: AAW51_0934 (A0A0G3BM38)
  pyruvate + ATP = phosphoenolpyruvate + ADP + H(+) [RHEA:18157]
